Myo-inositol degradation into D-glucuronate in Urocolius indicus

Class: Polyol metabolism. Proteins placed by automatic annotation (unreviewed entries).

Sub-pathway: D-glucuronate from myo-inositol
Step 1 of 1: inositol oxygenase (EC 1.13.99.1). Genes: Miox (UROIND_R02550, A0A852KEG2)
  myo-inositol + O2 = D-glucuronate + H2O + H(+) [RHEA:23696]
